Organism: Calamus simplicifolius
Source: MapMan bin assignment (PLAZA 5.0)

Genes assigned to this bin (1):
- CALSI_Maker00012051

MapMan bin: Protein biosynthesis > ribosome biogenesis > large ribosomal subunit (LSU) > LSU processome > pre-60S ribosomal subunit nuclear assembly > PES-BOP1-WDR12 (PeBoW) complex > component PES
Identifier: 17.1.2.2.1.10.1
Parent bin: Protein biosynthesis > ribosome biogenesis > large ribosomal subunit (LSU) > LSU processome > pre-60S ribosomal subunit nuclear assembly > PES-BOP1-WDR12 (PeBoW) complex
